Pathway: Valine, leucine and isoleucine biosynthesis - Pseudomonas mediterranea
KEGG pathway pmed00290
Organism: Pseudomonas mediterranea (Prokaryotes > Bacteria > other Gammaproteobacteria > Pseudomonas)
Projected from a reference pathway through KEGG orthologs, so not all of it need apply to this organism.
Class: Metabolism > Amino acid metabolism

Valine/isoleucine biosynthesis, pyruvate => valine / 2-oxobutanoate => isoleucine (module M00019, complete in this genome):
Step 1: Pyruvate => (S)-2-Acetolactate. (S)-2-Acetolactate + CO2 <=> 2 Pyruvate (R00226, EC 2.2.1.6). Catalysed by acetolactate synthase I/II/III large subunit: E3Z27_14820, E3Z27_22660, E3Z27_23880; acetolactate synthase I/III small subunit: ilvN (E3Z27_23875).
Step 2: (S)-2-Acetolactate <=> 3-Hydroxy-3-methyl-2-oxobutanoic acid (R05071, EC 1.1.1.86). Catalysed by ketol-acid reductoisomerase: ilvC (E3Z27_23870).
Step 3: 3-Hydroxy-3-methyl-2-oxobutanoic acid <=> (R)-2,3-Dihydroxy-3-methylbutanoate. (R)-2,3-Dihydroxy-3-methylbutanoate + NADP+ <=> 3-Hydroxy-3-methyl-2-oxobutanoic acid + NADPH + H+ (R04440, EC 1.1.1.86). Catalysed by ketol-acid reductoisomerase: ilvC.
- Alternative to steps 2-3: (S)-2-Acetolactate => (R)-2,3-Dihydroxy-3-methylbutanoate. (R)-2,3-Dihydroxy-3-methylbutanoate + NADP+ <=> (S)-2-Acetolactate + NADPH + H+ (R04439, EC 1.1.1.86). Catalysed by ketol-acid reductoisomerase: ilvC.
Step 4: (R)-2,3-Dihydroxy-3-methylbutanoate => 3-Methyl-2-oxobutanoic acid. (R)-2,3-Dihydroxy-3-methylbutanoate <=> 3-Methyl-2-oxobutanoic acid + H2O (R04441, EC 4.2.1.9). Catalysed by dihydroxy-acid dehydratase: ilvD (E3Z27_26785).
Step 5: 3-Methyl-2-oxobutanoic acid => L-Valine. L-Valine + 2-Oxoglutarate <=> 3-Methyl-2-oxobutanoic acid + L-Glutamate (R01214, EC 2.6.1.42). Catalysed by branched-chain amino acid aminotransferase: E3Z27_16800.
Step 6: New starting compound: 2-Oxobutanoate => (S)-2-Aceto-2-hydroxybutanoate. Pyruvate + 2-Oxobutanoate <=> (S)-2-Aceto-2-hydroxybutanoate + CO2 (R08648, EC 2.2.1.6). Catalysed by acetolactate synthase I/II/III large subunit: E3Z27_14820, E3Z27_22660, E3Z27_23880; acetolactate synthase I/III small subunit: ilvN.
Step 7: (S)-2-Aceto-2-hydroxybutanoate <=> (R)-3-Hydroxy-3-methyl-2-oxopentanoate (R05069, EC 1.1.1.86). Catalysed by ketol-acid reductoisomerase: ilvC.
Step 8: (R)-3-Hydroxy-3-methyl-2-oxopentanoate <=> (R)-2,3-Dihydroxy-3-methylpentanoate. (R)-2,3-Dihydroxy-3-methylpentanoate + NADP+ <=> (R)-3-Hydroxy-3-methyl-2-oxopentanoate + NADPH + H+ (R05068, EC 1.1.1.86). Catalysed by ketol-acid reductoisomerase: ilvC.
Step 9: (R)-2,3-Dihydroxy-3-methylpentanoate => (S)-3-Methyl-2-oxopentanoic acid. (R)-2,3-Dihydroxy-3-methylpentanoate <=> (S)-3-Methyl-2-oxopentanoic acid + H2O (R05070, EC 4.2.1.9). Catalysed by dihydroxy-acid dehydratase: ilvD.
Step 10: (S)-3-Methyl-2-oxopentanoic acid => L-Isoleucine. L-Isoleucine + 2-Oxoglutarate <=> (S)-3-Methyl-2-oxopentanoic acid + L-Glutamate (R02199, EC 2.6.1.42). Catalysed by branched-chain amino acid aminotransferase: E3Z27_16800.

Leucine biosynthesis, 2-oxoisovalerate => 2-oxoisocaproate (module M00432, complete in this genome):
Step 1: 3-Methyl-2-oxobutanoic acid + Acetyl-CoA => alpha-Isopropylmalate. alpha-Isopropylmalate + CoA <=> Acetyl-CoA + 3-Methyl-2-oxobutanoic acid + H2O (R01213, EC 2.3.3.13). Catalysed by 2-isopropylmalate synthase: leuA (E3Z27_05015).
Step 2: alpha-Isopropylmalate <=> (2R,3S)-3-Isopropylmalate. alpha-Isopropylmalate <=> 2-Isopropylmaleate + H2O (R03968, EC 4.2.1.33). Catalysed by 3-isopropylmalate/(R)-2-methylmalate dehydratase large subunit: leuC (E3Z27_11045), leuC (E3Z27_11490), leuC (E3Z27_18920); 3-isopropylmalate/(R)-2-methylmalate dehydratase small subunit: leuD (E3Z27_11040), leuD (E3Z27_11495), leuD (E3Z27_18915). Then: (2R,3S)-3-Isopropylmalate <=> 2-Isopropylmaleate + H2O (R04001, EC 4.2.1.33). Catalysed by 3-isopropylmalate/(R)-2-methylmalate dehydratase large subunit: leuC; 3-isopropylmalate/(R)-2-methylmalate dehydratase small subunit: leuD.
Step 3: (2R,3S)-3-Isopropylmalate => 4-Methyl-2-oxopentanoate. (2R,3S)-3-Isopropylmalate + NAD+ <=> (2S)-2-Isopropyl-3-oxosuccinate + NADH + H+ (R04426, EC 1.1.1.85). Catalysed by 3-isopropylmalate dehydrogenase: leuB (E3Z27_18905). Then: 4-Methyl-2-oxopentanoate + CO2 <=> (2S)-2-Isopropyl-3-oxosuccinate (R01652). Non-enzymatic.

Isoleucine biosynthesis, pyruvate => 2-oxobutanoate (module M00535, partly present):
Step 1: Pyruvate => (R)-2-Methylmalate. Reaction R07399. No gene is listed for this step.
Step 2: (R)-2-Methylmalate => 2-Methylmaleate. (R)-2-Methylmalate <=> 2-Methylmaleate + H2O (R03896, EC 4.2.1.35). Catalysed by 3-isopropylmalate/(R)-2-methylmalate dehydratase large subunit: leuC; 3-isopropylmalate/(R)-2-methylmalate dehydratase small subunit: leuD.
Step 3: 2-Methylmaleate => D-erythro-3-Methylmalate. 2-Methylmaleate + H2O <=> D-erythro-3-Methylmalate (R03898, EC 4.2.1.35). Catalysed by 3-isopropylmalate/(R)-2-methylmalate dehydratase large subunit: leuC; 3-isopropylmalate/(R)-2-methylmalate dehydratase small subunit: leuD.
Step 4: D-erythro-3-Methylmalate => 2-Oxobutanoate. 2-Oxobutanoate + CO2 + NADH + H+ <=> D-erythro-3-Methylmalate + NAD+ (R00994, EC 1.1.1.85). Catalysed by 3-isopropylmalate dehydrogenase: leuB.

Further reactions:
- L-Threonine => 2-Oxobutanoate. L-Threonine <=> 2-Oxobutanoate + Ammonia (R00996, EC 4.3.1.19). Catalysed by threonine dehydratase: ilvA (E3Z27_01165), ilvA (E3Z27_13545).
- 3-Methyl-2-oxobutanoic acid => L-Valine. L-Valine + H2O + NAD+ <=> 3-Methyl-2-oxobutanoic acid + Ammonia + NADH + H+ (R01434, EC 1.4.1.9). Catalysed by leucine dehydrogenase: E3Z27_04500.
- (S)-3-Methyl-2-oxopentanoic acid => L-Isoleucine. L-Isoleucine + NAD+ + H2O <=> (S)-3-Methyl-2-oxopentanoic acid + Ammonia + NADH + H+ (R02196, EC 1.4.1.9). Catalysed by leucine dehydrogenase: E3Z27_04500.
- L-Leucine <=> 4-Methyl-2-oxopentanoate. L-Leucine + H2O + NAD+ <=> 4-Methyl-2-oxopentanoate + Ammonia + NADH + H+ (R01088, EC 1.4.1.9). Catalysed by leucine dehydrogenase: E3Z27_04500.
- L-Leucine <=> 4-Methyl-2-oxopentanoate. L-Leucine + 2-Oxoglutarate <=> 4-Methyl-2-oxopentanoate + L-Glutamate (R01090, EC 2.6.1.42). Catalysed by branched-chain amino acid aminotransferase: E3Z27_16800.

Modules complete in this genome:
- Valine/isoleucine biosynthesis, pyruvate => valine / 2-oxobutanoate => isoleucine (M00019)
- Isoleucine biosynthesis, threonine => 2-oxobutanoate => isoleucine (M00570)
- Leucine biosynthesis, 2-oxoisovalerate => 2-oxoisocaproate (M00432)
